Organism: Zobellia galactanivorans DsiJT, genome GCF_000973105.1 (Bacteroidota); 1 of 1 orthologous groups of one pathway present.

- Eda, 2-keto-3-deoxy-6-phosphogluconate aldolase (COG0800; EC 4.1.2.14): ZOBGAL_RS14890 (WP_013994486.1, 215 aa), ZOBGAL_RS22100 (WP_013996024.1, 222 aa)
  2-dehydro-3-deoxy-6-phospho-D-gluconate = D-glyceraldehyde 3-phosphate + pyruvate

Pathway or system: Entner-Doudoroff pathway.
